A KEGG organism pathway
Organism: Desulfovibrio mangrovi (Prokaryotes > Bacteria > Thermodesulfobacteriota > Desulfovibrio)
The steps and any description are KEGG's general ones. This genome's genes are matched to them by orthology.
Only part of this genome's gene assignments is listed here.

Reaction sequence 1
Step 1: Chorismate => 3-[(1-Carboxyvinyl)oxy]benzoate. Chorismate <=> 3-[(1-Carboxyvinyl)oxy]benzoate + H2O (R10666, EC 4.2.1.151). Catalysed by chorismate dehydratase: N1030_08375.
Step 2: 3-[(1-Carboxyvinyl)oxy]benzoate => 6-Amino-6-deoxyfutalosine. S-Adenosyl-L-methionine + 3-[(1-Carboxyvinyl)oxy]benzoate + H2O <=> 6-Amino-6-deoxyfutalosine + L-Methionine + HCO3- (R10667, EC 2.5.1.120). Catalysed by aminodeoxyfutalosine synthase: mqnE (N1030_08385).
Step 3: 6-Amino-6-deoxyfutalosine => Futalosine. 6-Amino-6-deoxyfutalosine + H2O <=> Futalosine + Ammonia (R10695, EC 3.5.4.40). Catalysed by aminodeoxyfutalosine deaminase: N1030_09120.
Step 4: Futalosine => Dehypoxanthine futalosine. Futalosine + H2O <=> Dehypoxanthine futalosine + Hypoxanthine (R08587, EC 3.2.2.26). Catalysed by futalosine hydrolase: mqnB (N1030_12900).
Step 5: Dehypoxanthine futalosine => Cyclic dehypoxanthine futalosine. Dehypoxanthine futalosine + S-Adenosyl-L-methionine <=> Cyclic dehypoxanthine futalosine + 5'-Deoxyadenosine + L-Methionine (R08588, EC 1.21.98.1). Catalysed by cyclic dehypoxanthinyl futalosine synthase: mqnC (N1030_08380).
Step 6: Cyclic dehypoxanthine futalosine => 1,4-Dihydroxy-6-naphthoate. Cyclic dehypoxanthine futalosine <=> 1,4-Dihydroxy-6-naphthoate + Glycerone (R08589, EC 4.1.99.29). Catalysed by 5,8-dihydroxy-2-naphthoate synthase: N1030_08390.

Further reactions
4-Hydroxybenzoate + all-trans-Polyprenyl diphosphate => 4-Hydroxy-3-polyprenylbenzoate. all-trans-Polyprenyl diphosphate + 4-Hydroxybenzoate <=> 4-Hydroxy-3-polyprenylbenzoate + Diphosphate (R05000, EC 2.5.1.39). Catalysed by 4-hydroxybenzoate polyprenyltransferase: ubiA (N1030_00220).
2-Methoxy-6-all-trans-polyprenyl-1,4-benzoquinol => 5-Methoxy-2-methyl-3-(all-trans-polyprenyl)benzene-1,4-diol. S-Adenosyl-L-methionine + 2-Methoxy-6-all-trans-polyprenyl-1,4-benzoquinol <=> S-Adenosyl-L-homocysteine + 5-Methoxy-2-methyl-3-(all-trans-polyprenyl)benzene-1,4-diol (R09737, EC 2.1.1.201). Catalysed by demethylmenaquinone methyltransferase / 2-methoxy-6-polyprenyl-1,4-benzoquinol methylase: N1030_12920.
Demethylmenaquinol => Menaquinol. Demethylmenaquinol + S-Adenosyl-L-methionine <=> Menaquinol + S-Adenosyl-L-homocysteine (R09736, EC 2.1.1.163). Catalysed by demethylmenaquinone methyltransferase / 2-methoxy-6-polyprenyl-1,4-benzoquinol methylase: N1030_12920.
4-Hydroxy-3-polyprenylbenzoate => 2-Polyprenylphenol. 2-Polyprenylphenol + CO2 <=> 4-Hydroxy-3-polyprenylbenzoate (R04985, EC 4.1.1.98). Catalysed by 4-hydroxy-3-polyprenylbenzoate decarboxylase: N1030_00300; flavin prenyltransferase: N1030_14995.
2-Polyprenyl-6-methoxy-1,4-benzoquinone + S-Adenosyl-L-methionine <=> 2-Polyprenyl-3-methyl-6-methoxy-1,4-benzoquinone + S-Adenosyl-L-homocysteine (R08774). Catalysed by demethylmenaquinone methyltransferase / 2-methoxy-6-polyprenyl-1,4-benzoquinol methylase: N1030_12920.

Name of this pathway: Ubiquinone and other terpenoid-quinone biosynthesis - Desulfovibrio mangrovi
KEGG pathway psyf00130
Class: Metabolism > Metabolism of cofactors and vitamins

Modules complete in this genome
Menaquinone biosynthesis, futalosine pathway (M00930)
